Starch and sucrose metabolism in Christensenella timonensis DSM 102800
Subsystem of AGORA2 Christensenella timonensis DSM 102800, a genome-scale metabolic model of Christensenella timonensis DSM 102800, version 2.01. It holds 13 reactions and 7 genes.

- cellobiose + H2O → 2 D-glucose in the cytosol. 1,4-beta-D-Glucan glucohydrolase (EC 3.2.1.21), encoded by BN6471_RS02405.
- Maltose + phosphate ⇌ beta D-Glucose 1-phosphate + D-glucose in the cytosol. Maltose phosphorylase (EC 2.4.1.8), encoded by BN6471_RS03075 or BN6471_RS06860.
- ADP alpha-D-glucoside(2-) → ADP + Glycogen + H+ in the cytosol. glycogen synthase (ADPGlc) (EC 2.4.1.21), encoded by BN6471_RS06850.
- Glycogen + phosphate → D-Glucose 1-phosphate in the cytosol. glycogen phosphorylase, encoded by BN6471_RS03075 or BN6471_RS06860.
- CTP + D-Glucose 1-phosphate + H+ ⇌ CDPglucose + Diphosphate in the cytosol. Glucose-1-phosphate cytidylyltransferase (EC 2.7.7.33), encoded by BN6471_RS05665.
- maltopentaose + phosphate ⇌ D-Glucose 1-phosphate + Maltotetraose in the cytosol. Maltodextrin phosphorylase (maltopentaose) (EC 2.4.1.1), encoded by BN6471_RS06860 or BN6471_RS03075.
- Maltohexaose + phosphate ⇌ D-Glucose 1-phosphate + maltopentaose in the cytosol. Maltodextrin phosphorylase (maltohexaose) (EC 2.4.1.1), encoded by BN6471_RS06860 or BN6471_RS03075.
- Maltose + maltopentaose → D-glucose + Maltohexaose in the cytosol. Amylomaltase (maltopentaose) (EC 2.4.1.25), encoded by BN6471_RS06825.
- Maltose + Maltohexaose → D-glucose + maltoheptaose in the cytosol. Amylomaltase (maltohexaose) (EC 2.4.1.25), encoded by BN6471_RS06825.
- Maltose + Maltotetraose → D-glucose + maltopentaose in the cytosol. Amylomaltase (maltotetraose) (EC 2.4.1.25), encoded by BN6471_RS06825.
- Maltotetraose + phosphate → D-Glucose 1-phosphate + maltotriose in the cytosol. maltodextrin phosphorylase, encoded by BN6471_RS06860 or BN6471_RS03075.
- Maltose + maltotriose → D-glucose + Maltotetraose in the cytosol. Amylomaltase (maltotriose) (EC 2.4.1.25), encoded by BN6471_RS06825.
- Acetyl-CoA + Maltose ⇌ Acetyl-maltose + CoA in the cytosol. maltose O-acetyltransferase (EC 2.3.1.79), encoded by BN6471_RS05880.